Lipid metabolism > phytosterol biosynthesis > phytosterol glycosylation
Oryza brachyantha, MapMan bin assignment (PLAZA 5.0)

Identifier: 5.5.3
Parent bin: Lipid metabolism > phytosterol biosynthesis
Child terms with annotated genes: Lipid metabolism > phytosterol biosynthesis > phytosterol glycosylation > UDP-glucose:sterol glucosyltransferase (3)

Lipid metabolism > phytosterol biosynthesis > phytosterol glycosylation > UDP-glucose:sterol glucosyltransferase (3):
LOC102715497, OB04G11170, OB01G47280
